Clostridium_sp__KNHs209_SEED_model (LuisSoares/MMinte): Thiamine metabolism
Organism: Kineothrix alysoides
8 reactions and 7 genes.
The model file names no subsystems; reactions are grouped by the subsystem or pathway that their identifiers have in BiGG, VMH, KEGG or MetaCyc, so a group may be only a fragment of its pathway.

- Pyruvate + H+ + Glyceraldehyde3-phosphate → CO2 + 1-deoxy-D-xylulose5-phosphate in the cytosol_0. 1-Deoxy-D-xylulose-5-phosphate pyruvate-lyase (carboxylating) (EC 2.2.1.7), encoded by fig|1469948.3.peg.1527.
- 4-Methyl-5--2-phosphoethyl-thiazole + 4-Amino-2-methyl-5-diphosphomethylpyrimidine ⇌ PPi + Thiamine phosphate in the cytosol_0. 2 methyl 4 amino 5 hydroxymethylpyrimidine diphosphate 4 methyl 5 2 phosphoethyl thiazole 2 methyl 4 aminopyridine 5 methenyltransferase (EC 2.5.1.3), encoded by fig|1469948.3.peg.1512.
- H+ + ADP + Thiamine phosphate → Thiamin + ATP in the cytosol_0. ATP:thiamine phosphotransferase (EC 2.7.1.89), encoded by unknown gene.
- ATP + Thiamin ⇌ AMP + TPP + H+ in the cytosol_0. ATP thiamine diphosphotransferase (EC 2.7.6.2), encoded by fig|1469948.3.peg.1467.
- H2O + Thiamin → H+ + Toxopyrimidine + 4-Methyl-5--2-hydroxyethyl-thiazole in the cytosol_0. Thiamin hydrolase (EC 3.5.99.2), encoded by fig|1469948.3.peg.3594 or fig|1469948.3.peg.1180.
- ATP + Toxopyrimidine ⇌ ADP + H+ + 4-Amino-5-phosphomethyl-2-methylpyrimidine in the cytosol_0. ATP:4-amino-5-hydroxymethyl-2-methylpyrimidine 5-phosphotransferase (EC 2.7.1.49), encoded by fig|1469948.3.peg.1514.
- ATP + H+ + 4-Amino-5-phosphomethyl-2-methylpyrimidine ⇌ ADP + 4-Amino-2-methyl-5-diphosphomethylpyrimidine in the cytosol_0. ATP:4-amino-2-methyl-5-phosphomethylpyrimidine phosphotransferase (EC 2.7.4.7), encoded by fig|1469948.3.peg.1514.
- ATP + 4-Methyl-5--2-hydroxyethyl-thiazole ⇌ ADP + H+ + 4-Methyl-5--2-phosphoethyl-thiazole in the cytosol_0. ATP:4-methyl-5-(2-hydroxyethyl)-thiazole 2-phosphotransferase (EC 2.7.1.50), encoded by fig|1469948.3.peg.1513.